L-phenylalanine degradation in Pseudomonas linyingensis

Class: Amino-acid degradation. Proteins placed by automatic annotation (unreviewed entries).

Sub-pathway: acetoacetate and fumarate from L-phenylalanine
Step 4 of 6: homogentisate 1,2-dioxygenase (EC 1.13.11.5). Genes: hmgA (SAMN05216201_11358, A0A1H7AUF8)
  homogentisate + O2 = 4-maleylacetoacetate + H(+) [RHEA:15449]

Not placed at a step:
Other members. Genes: SAMN05216201_11357 (A0A1H7ANN0)
